MapMan bin: Cellular respiration > pyruvate oxidation > mitochondrial pyruvate dehydrogenase complex > regulation > pyruvate dehydrogenase kinase
Species: Secale cereale
Database: MapMan bin assignment (PLAZA 5.0)
Identifier: 2.2.1.4.1
Parent bin: Cellular respiration > pyruvate oxidation > mitochondrial pyruvate dehydrogenase complex > regulation

Genes assigned to this bin (1):
- GWHGASIY007130
